Organism: Rattus norvegicus (translated from human by orthology)

Regulation collected from pathway and interaction resources:
Signalling regulators without a cited paper, each activates [this gene product]: Ifng, Tp63 [Wang]
Signalling regulators without a cited paper, each inhibits [this gene product]: Nfkb1 [Wang]
Bcl6 induces transcription of [this gene product] [CytReg; PMID 21801248]
Rela induces transcription of [this gene product] [CytReg; PMID 19122653]
Relb induces transcription of [this gene product] [CytReg; PMID 19122653]
Transcription factors without a cited paper, each regulates transcription of [this gene product]: Nfkb1 [KEGG, ReMap, DoRothEA confidence B]
Binding partners, no direction known: [this gene product] [HINT, HPRD; PMID 12499558, 12832759, 35217625]; Fos [KEGG]; Vcam1 [HPRD, InnateDB; PMID 12193695]

Target: A6JY46
Identifier: A6JY46